# Riboflavin metabolism - Candidatus Promineifilum breve
KEGG pathway pbf00740
Organism: Candidatus Promineifilum breve (Prokaryotes > Bacteria > Chloroflexota > Promineifilum)
Projected from a reference pathway through KEGG orthologs, so not all of it need apply to this organism.
Class: Metabolism > Metabolism of cofactors and vitamins

## Reactions
- GTP => 2,5-Diamino-6-(5-phospho-D-ribosylamino)pyrimidin-4(3H)-one. GTP + 4 H2O <=> Formate + 2,5-Diamino-6-(5-phospho-D-ribosylamino)pyrimidin-4(3H)-one + 2 Orthophosphate (R00425, EC 3.5.4.25). Catalysed by GTP cyclohydrolase II: CFX0092_A2900.
- Riboflavin => FMN. ATP + Riboflavin <=> ADP + FMN (R00549, EC 2.7.1.26). Catalysed by riboflavin kinase / FMN adenylyltransferase: CFX0092_A2104.
- FMN => FAD. ATP + FMN <=> Diphosphate + FAD (R00161, EC 2.7.7.2). Catalysed by riboflavin kinase / FMN adenylyltransferase: CFX0092_A2104.
- Dimethylallyl phosphate + Reduced FMN => Prenylated FMNH2. Dimethylallyl phosphate + Reduced FMN <=> Prenylated FMNH2 + Orthophosphate (R11225, EC 2.5.1.129). Catalysed by flavin prenyltransferase: ubiX (CFX0092_A1993).
- Dimethylallyl diphosphate => Dimethylallyl phosphate. Dimethylallyl diphosphate + H2O <=> Dimethylallyl phosphate + Orthophosphate (R12896, EC 3.6.1.-). Catalysed by ADP-ribose diphosphatase: CFX0092_A2731, CFX0092_B0583, CFX0092_A0440, CFX0092_A1376.
